Organism: Lacticaseibacillus sharpeae JCM 1186 = DSM 20505. Proteins placed by automatic annotation (unreviewed entries).

Sub-pathway: 5-phospho-alpha-D-ribose 1-diphosphate from D-ribose 5-phosphate (route I)
Step 1 of 1: ribose-phosphate diphosphokinase (EC 2.7.6.1). Genes: prs (FC18_GL000932, A0A0R1ZVQ6), prs (FC18_GL001214, A0A0R1ZXE9)
  D-ribose 5-phosphate + ATP = 5-phospho-alpha-D-ribose 1-diphosphate + AMP + H(+) [RHEA:15609]

Not placed at a step:
Member: phosphopentomutase (EC 5.4.2.7). Genes: deoB (FC18_GL001480, A0A0R1ZLT5)
  2-deoxy-alpha-D-ribose 1-phosphate = 2-deoxy-D-ribose 5-phosphate [RHEA:27658]
  alpha-D-ribose 1-phosphate = D-ribose 5-phosphate [RHEA:18793]

Pathway: 5-phospho-alpha-D-ribose 1-diphosphate biosynthesis (metabolic intermediate biosynthesis) in Lacticaseibacillus sharpeae JCM 1186 = DSM 20505.
